# LOC104807071 targets

Organism: Tarenaya hassleriana
Source: PlantRegMap
Method: promoter scan with the factor's binding motif, no further support

Genes with the motif in their promoter (174):
LOC104823134, LOC104808735, LOC104811966, LOC104813205, LOC104798810, LOC104799372, LOC104810400, LOC104810018, LOC104810511, LOC104808886, LOC104808706, LOC104827378, LOC104826653, LOC104827364, LOC104819832, LOC104809716, LOC104801232, LOC104808295, LOC104824904, LOC104821227, LOC104821985, LOC104808158, LOC104823198, LOC104799121, LOC104814630,
LOC104818498, LOC104814970, LOC104812319, LOC104805713, LOC104806189, LOC104827578, LOC104821360, LOC104810991, LOC104798605, LOC104805886, LOC104800491, LOC104820402, LOC104799680, LOC104817877, LOC104804412, LOC104822922, LOC104821031, LOC104810164, LOC104826892, LOC104802478, LOC104800961, LOC104823600, LOC104820665, LOC104809581, LOC104802790,
LOC104807836, LOC104813770, LOC104820728, LOC104809035, TRNAT-AGU, LOC104810787, LOC104824858, LOC104821405, LOC104825298, LOC104810745, LOC104799579, LOC104810585, LOC104812312, LOC104823068, LOC104816314, LOC104803726, LOC104821032, LOC104820241, TRNAE-CUC, LOC104826536, LOC104811180, LOC104803882, LOC104809900, LOC104822623, LOC104805339,
LOC104813917, LOC104817936, LOC104802674, LOC104814165, LOC104811181, LOC104803308, LOC104809161, LOC104822613, LOC104800386, LOC104805265, LOC104818264, LOC104822658, LOC104800538, LOC104815482, LOC104808084, LOC104824528, LOC104811462, LOC104816637, LOC104808077, LOC104817307, LOC104799692, LOC104822721, LOC104814179, LOC104812235, LOC104823966,
LOC104823319, LOC104807736, LOC104825322, LOC104800611, LOC104823430, LOC104811284, LOC104813342, LOC104799745, LOC104821866, TRNAV-AAC, LOC104826161, LOC104814109, TRNAS-UGA, LOC104806260, LOC104823683, LOC104813555, LOC104814959, LOC104803515, LOC104808508, LOC104803972, LOC104813082, LOC104827508, LOC104819355, LOC104826976, LOC104810849,
LOC104822001, LOC104798849, LOC104816313, LOC104812832, LOC104808783, LOC104817159, LOC104805784, LOC104814053, LOC104823789, LOC104810514, LOC104802588, LOC104804632, LOC104825778, LOC104799368, LOC104805730, LOC104809019, LOC104798848, LOC104819739, LOC104819489, LOC104809435, LOC104813607, LOC104817856, LOC104811209, LOC104805995, LOC104821074,
LOC104813010, LOC104819238, LOC104818410, LOC104814362, LOC104798604, LOC104808083, LOC104802671, LOC104803812, LOC104810293, LOC104806923, LOC104823399, LOC104813844, LOC104817974, LOC104811596, LOC104818231, LOC104805619, LOC104824804, LOC104805882, LOC104802082, LOC104803855, LOC104802832, LOC104816977, LOC104803318, LOC104814908

Product: transcription factor MYB57
